MapMan bin: Solute transport > carrier-mediated transport > APC superfamily > SulP family > sulfate transporter (SULTR)
Species: Tarenaya hassleriana
Database: MapMan bin assignment (PLAZA 5.0)
Identifier: 24.2.3.1.1
Parent bin: Solute transport > carrier-mediated transport > APC superfamily > SulP family

Genes assigned to this bin (19):
THA.LOC104798633, THA.LOC104799070, THA.LOC104799373, THA.LOC104800163, THA.LOC104801699, THA.LOC104804884, THA.LOC104804924, THA.LOC104808983, THA.LOC104809164, THA.LOC104809706, THA.LOC104813127, THA.LOC104813377, THA.LOC104818001, THA.LOC104819302, THA.LOC104821197, THA.LOC104823008, THA.LOC104823037, THA.LOC104825989, THA.LOC104827306
